Organism: Fragaria vesca
Source: MapMan bin assignment (PLAZA 5.0)

Genes assigned to this bin (2):
- FvH4_3g25920
- FvH4_6g47550

MapMan bin: Protein homeostasis > ubiquitin-proteasome system > membrane-associated protein degradation > ER-associated protein degradation (ERAD) > substrate processing > E4 multiubiquitination enzyme (UFD2)
Identifier: 19.2.4.2.3.1
Parent bin: Protein homeostasis > ubiquitin-proteasome system > membrane-associated protein degradation > ER-associated protein degradation (ERAD) > substrate processing
